# Two-component system - Massilia antarctica
KEGG pathway manc02020
Organism: Massilia antarctica (Prokaryotes > Bacteria > Betaproteobacteria > Massilia)
Genes are placed on KEGG's reference pathway by orthology. The organism may not use every step.
Class: Environmental Information Processing > Signal transduction

Interactions and regulation (reference wiring, genes placed by orthology)
Key: -> activation, -| inhibition, => induced expression, =| repressed expression, --- binding, -+- dissociation, ..> indirect effect, -/- lost interaction, ... state change.
Orthophosphate is linked to phoR (relation type not given)
phoR -> IV454_19920 [phoB] (phosphorylation)
IV454_19920 [phoB] => IV454_03325 [ALP]/IV454_03330 [ALP]
Nitrate/Nitrite is linked to IV454_25170 [narX] (relation type not given)
IV454_25170 [narX] -> narL/IV454_10775 [narL] (phosphorylation)
narL/IV454_10775 [narL] => IV454_25275 [narG]; narH; narJ; narI
Potassium cation is linked to IV454_30285 [envZ] (relation type not given)
IV454_30285 [envZ] -> ompR (phosphorylation)
creC -> creB (phosphorylation)
IV454_04805 [baeS]/IV454_27110 [baeS] -> IV454_04810 [baeR]/IV454_27105 [baeR] (phosphorylation)
IV454_04810 [baeR]/IV454_27105 [baeR] =| IV454_10545 [mdtA]/IV454_30400 [mdtA]; IV454_10550 [mdtB]/IV454_30395 [mdtB]; IV454_30390 [mdtC]
Potassium cation -> IV454_04865 [kdpD]
IV454_04865 [kdpD] -> kdpE (phosphorylation)
kdpE => kdpA; kdpB; kdpC
IV454_31770 [tctE] -> IV454_31765 [tctD] (phosphorylation)
IV454_31765 [tctD] => IV454_31755 [tctC]

Genes
phoR (IV454_19925): phosphate regulon sensor histidine kinase PhoR [K07636; EC 2.7.13.3]
IV454_19920: response regulator [K07657]
IV454_03325: alkaline phosphatase [K01077; EC 3.1.3.1]
IV454_03330: alkaline phosphatase [K01077; EC 3.1.3.1]
IV454_02675: alkaline phosphatase
family: protein [K01113; EC 3.1.3.1]
[EC:3.1.3.1]
IV454_03850: alkaline phosphatase
IV454_05845: alkaline phosphatase
pstS (IV454_19895): phosphate ABC transporter substrate-binding protein PstS [K02040]
pstS (IV454_23585): phosphate ABC transporter substrate-binding protein PstS [K02040]
pstS (IV454_26170): phosphate ABC transporter substrate-binding protein PstS [K02040]
IV454_30285: HAMP domain-containing protein [K07638; EC 2.7.13.3]
ompR (IV454_30280): two-component system response regulator OmpR [K07659]
IV454_00315: DegQ family serine endoprotease [K04771; EC 3.4.21.107]
IV454_18460: DegQ family serine endoprotease [K04771; EC 3.4.21.107]
IV454_22325: trypsin-like peptidase domain-containing protein [K04771; EC 3.4.21.107]
creC (IV454_10230): two-component system sensor histidine kinase CreC [K07641; EC 2.7.13.3]
creB (IV454_10225): two-component system response regulator CreB [K07663]
IV454_04805: HAMP domain-containing protein [K07642; EC 2.7.13.3]
IV454_27110: CHASE domain-containing protein [K07642; EC 2.7.13.3]
IV454_04810: response regulator [K07664]
IV454_27105: response regulator [K07664]
IV454_10545: efflux RND transporter periplasmic adaptor subunit [K07799]
IV454_30400: efflux RND transporter periplasmic adaptor subunit [K07799]
IV454_10550: efflux RND transporter permease subunit [K07788]
IV454_30395: efflux RND transporter permease subunit [K07788]
IV454_30390: efflux RND transporter permease subunit [K07789]
uraH (IV454_14135): hydroxyisourate hydrolase [K07127; EC 3.5.2.17]
msrP (IV454_10590): protein-methionine-sulfoxide reductase catalytic subunit MsrP [K07147; EC 1.8.-.-]
IV454_10595: sulfoxide reductase heme-binding subunit YedZ [K17247]
flhD (IV454_17965): flagellar transcriptional regulator FlhD [K02403]
flhC (IV454_17970): flagellar transcriptional regulator FlhC [K02402]
IV454_00625: flagellin [K02406]
IV454_00630: flagellin [K02406]
IV454_00635: flagellin [K02406]
IV454_15090: Lateral flagellin [K02406]
IV454_15095: Lateral flagellin [K02406]
IV454_15100: Lateral flagellin [K02406]
IV454_15105: Lateral flagellin [K02406]
IV454_00940: RNA polymerase sigma factor FliA [K02405]
IV454_14990: FliA/WhiG family RNA polymerase sigma factor [K02405]
IV454_23985: sigma-70 family RNA polymerase sigma factor [K02405]
IV454_00935: flagellar motor protein [K02556]
motA (IV454_14985): flagellar motor stator protein MotA [K02556]
motA (IV454_17980): flagellar motor stator protein MotA [K02556]
IV454_04865: DUF4118 domain-containing protein [K07646; EC 2.7.13.3]
kdpE (IV454_04860): two-component system response regulator KdpE [K07667]
kdpA (IV454_04880): potassium-transporting ATPase subunit KdpA [K01546]
kdpB (IV454_04875): potassium-transporting ATPase subunit KdpB [K01547; EC 7.2.2.6]
kdpC (IV454_04870): potassium-transporting ATPase subunit KdpC [K01548]
IV454_31770: sensor histidine kinase N-terminal domain-containing protein [K07649; EC 2.7.13.3]
IV454_31765: response regulator [K07774]
IV454_31755: tripartite tricarboxylate transporter substrate binding protein [K07795]
IV454_13765: COX15/CtaA family protein [K02259; EC 1.17.99.9]
dnaA (IV454_06185): chromosomal replication initiator protein DnaA [K02313]
IV454_19475: response regulator transcription factor [K10697]
IV454_12330: response regulator transcription factor [K14981]
IV454_07240: M15 family metallopeptidase [K08641; EC 3.4.13.22]
IV454_31445: CoA ester lyase [K01644; EC 4.1.3.34]
IV454_13100: ATP-binding cassette domain-containing protein [K09697; EC 7.2.2.4]
IV454_13125: ATP-binding cassette domain-containing protein [K09697; EC 7.2.2.4]
IV454_13095: ABC transporter permease [K09696]
IV454_13120: ABC transporter permease [K09696]
IV454_25170: type IV pili methyl-accepting chemotaxis transducer N-terminal domain-containing protein [K07673; EC 2.7.13.3]
IV454_10775: response regulator transcription factor [K07684]
narL (IV454_25165): two-component system response regulator NarL [K07684]
IV454_25275: nitrate reductase subunit alpha [K00370; EC 1.7.5.1, 1.7.99.-]
narH (IV454_25270): nitrate reductase subunit beta [K00371; EC 1.7.5.1, 1.7.99.-]
narI (IV454_25260): respiratory nitrate reductase subunit gamma [K00374; EC 1.7.5.1, 1.7.99.-]
narJ (IV454_25265): nitrate reductase molybdenum cofactor assembly chaperone [K00373]
IV454_09965: HAMP domain-containing protein [K07675; EC 2.7.13.3]
IV454_00560: response regulator transcription factor [K07689]
IV454_09955: response regulator transcription factor [K07689]
IV454_16155: beta-lactamase [K01467; EC 3.5.2.6]
